Pathway: Glycine, serine and threonine metabolism - Cucurbita moschata (crookneck pumpkin)
KEGG pathway cmos00260
Organism: Cucurbita moschata (crookneck pumpkin) (Eukaryotes > Plants > Eudicots > Cucumber family)
Derived from the reference map by orthology, which does not show that the pathway is active here.
Class: Metabolism > Amino acid metabolism

Threonine biosynthesis, aspartate => homoserine => threonine (module M00018, complete in this genome):
1. L-Aspartate => 4-Phospho-L-aspartate. ATP + L-Aspartate <=> ADP + 4-Phospho-L-aspartate (R00480, EC 2.7.2.4). Catalysed by aspartate kinase: 111445462, 111464214; bifunctional aspartokinase / homoserine dehydrogenase 1: 111432698.
2. 4-Phospho-L-aspartate => L-Aspartate 4-semialdehyde. L-Aspartate 4-semialdehyde + Orthophosphate + NADP+ <=> 4-Phospho-L-aspartate + NADPH + H+ (R02291, EC 1.2.1.11). Catalysed by aspartate-semialdehyde dehydrogenase: 111446872, 111447931.
3. L-Aspartate 4-semialdehyde <=> L-Homoserine. L-Homoserine + NAD+ <=> L-Aspartate 4-semialdehyde + NADH + H+ (R01773, EC 1.1.1.3). Catalysed by bifunctional aspartokinase / homoserine dehydrogenase 1: 111432698. Alternatively: L-Homoserine + NADP+ <=> L-Aspartate 4-semialdehyde + NADPH + H+ (R01775, EC 1.1.1.3). Catalysed by bifunctional aspartokinase / homoserine dehydrogenase 1: 111432698.
4. L-Homoserine => O-Phospho-L-homoserine. ATP + L-Homoserine <=> ADP + O-Phospho-L-homoserine (R01771, EC 2.7.1.39). Catalysed by homoserine kinase: 111454929.
5. O-Phospho-L-homoserine => L-Threonine. O-Phospho-L-homoserine + H2O <=> L-Threonine + Orthophosphate (R01466, EC 4.2.3.1). Catalysed by threonine synthase: 111450711, 111456440, 111461551.

Serine biosynthesis, glycerate-3P => serine (module M00020, complete in this genome):
1. 3-Phospho-D-glycerate <=> 3-Phosphonooxypyruvate. 3-Phospho-D-glycerate + NAD+ <=> 3-Phosphonooxypyruvate + NADH + H+ (R01513, EC 1.1.1.95). Catalysed by D-3-phosphoglycerate dehydrogenase / 2-oxoglutarate reductase: 111430553, 111447534, 111452687, 111457950.
2. 3-Phosphonooxypyruvate <=> O-Phospho-L-serine. O-Phospho-L-serine + 2-Oxoglutarate <=> 3-Phosphonooxypyruvate + L-Glutamate (R04173, EC 2.6.1.52). Catalysed by phosphoserine aminotransferase: 111446717.
3. O-Phospho-L-serine => L-Serine. O-Phospho-L-serine + H2O <=> L-Serine + Orthophosphate (R00582, EC 3.1.3.3). Catalysed by phosphoserine phosphatase: 111440993.

Betaine biosynthesis, choline => betaine (module M00555, complete in this genome):
1. Choline => Betaine aldehyde. Choline + Oxygen + 2 Reduced ferredoxin + 2 H+ <=> Betaine aldehyde + 2 H2O + 2 Oxidized ferredoxin (R07409, EC 1.14.15.7). Catalysed by choline monooxygenase: 111464984.
2. Betaine aldehyde => Betaine. Betaine aldehyde + NAD+ + H2O <=> Betaine + NADH + 2 H+ (R02565, EC 1.2.1.8). Catalysed by betaine-aldehyde dehydrogenase: 111429759; aldehyde dehydrogenase family 7 member A1: 111455986. Alternatively: Betaine aldehyde + NADP+ + H2O <=> Betaine + NADPH + 2 H+ (R02566, EC 1.2.1.8). Catalysed by betaine-aldehyde dehydrogenase: 111429759; aldehyde dehydrogenase family 7 member A1: 111455986.

Glycine cleavage system (module M00621, complete in this genome):
1. Glycine + Lipoylprotein <=> [Protein]-S8-aminomethyldihydrolipoyllysine + CO2 (R03425, EC 1.4.4.2). Catalysed by glycine cleavage system P protein (glycine dehydrogenase): 111454711, 111462605.
2. [Protein]-S8-aminomethyldihydrolipoyllysine + Tetrahydrofolate <=> Dihydrolipoylprotein + 5,10-Methylenetetrahydrofolate + Ammonia (R04125, EC 2.1.2.10). Catalysed by glycine cleavage system T protein (aminomethyltransferase): 111431648, 111456958.
3. Dihydrolipoylprotein => Lipoylprotein. Dihydrolipoylprotein + NAD+ <=> Lipoylprotein + NADH + H+ (R03815, EC 1.8.1.4). Catalysed by dihydrolipoyl dehydrogenase: 111436824, 111442566, 111460346.
4. From the substrate of step 2: Glycine + Tetrahydrofolate => Ammonia + 5,10-Methylenetetrahydrofolate. Glycine + Tetrahydrofolate + NAD+ <=> 5,10-Methylenetetrahydrofolate + Ammonia + CO2 + NADH + H+ (R01221, EC 1.4.1.27). Catalysed by glycine cleavage system P protein (glycine dehydrogenase): 111454711, 111462605; dihydrolipoyl dehydrogenase: 111436824, 111442566, 111460346; glycine cleavage system T protein (aminomethyltransferase): 111431648, 111456958; glycine cleavage system H protein: 111433999, 111434000, 111437487, 111455190.

Betaine degradation, bacteria, betaine => pyruvate (module M00975, partly present):
1. Betaine => N,N-Dimethylglycine. Reaction R13016. No gene is listed for this step.
2. N,N-Dimethylglycine => Sarcosine. Reaction R01564 or R01565 or R13028. No gene is listed for this step.
3. Sarcosine => Glycine. Sarcosine + H2O + Oxygen <=> Glycine + Formaldehyde + Hydrogen peroxide (R00610, EC 1.5.3.1). Catalysed by sarcosine oxidase / L-pipecolate oxidase: 111442750.
4. Glycine <=> L-Serine. 5,10-Methylenetetrahydrofolate + Glycine + H2O <=> Tetrahydrofolate + L-Serine (R00945, EC 2.1.2.1). Catalysed by glycine hydroxymethyltransferase: 111430628, 111437673, 111446415, 111447145, 111447665, 111452985, 111454159, 111454161, 111454162, 111460192, 111463592, 111464434.
5. L-Serine => Pyruvate. L-Serine <=> Pyruvate + Ammonia (R00220, EC 4.3.1.19). Catalysed by threonine dehydratase: 111463330.

Further reactions:
L-Threonine <=> Glycine. L-Threonine <=> Glycine + Acetaldehyde (R00751, EC 4.1.2.48). Catalysed by threonine aldolase: 111440844.
Aminoacetone => Methylglyoxal. Aminoacetone + H2O + Oxygen <=> Methylglyoxal + Ammonia + Hydrogen peroxide (R02529, EC 1.4.3.21). Catalysed by primary-amine oxidase: 111429999, 111436910, 111437912, 111459514, 111460085, 111460086.
Glycine <=> Glyoxylate. Glycine + 2-Oxoglutarate <=> Glyoxylate + L-Glutamate (R00372, EC 2.6.1.4, 2.6.1.44). Catalysed by alanine-glyoxylate transaminase / (R)-3-amino-2-methylpropionate-pyruvate transaminase: 111436070, 111447048, 111453426, 111457536; alanine-glyoxylate transaminase / serine-glyoxylate transaminase / serine-pyruvate transaminase: 111435339, 111448151, 111461366; glutamate--glyoxylate aminotransferase: 111449625, 111458746, 111458747, 111462665.
Glycine <=> L-Allothreonine. L-Allothreonine <=> Glycine + Acetaldehyde (R06171, EC 4.1.2.48). Catalysed by threonine aldolase: 111440844.
L-Threonine => 2-Oxobutanoate. L-Threonine <=> 2-Oxobutanoate + Ammonia (R00996, EC 4.3.1.19). Catalysed by threonine dehydratase: 111463330.
L-Serine <=> Hydroxypyruvate. L-Serine + Pyruvate <=> Hydroxypyruvate + L-Alanine (R00585, EC 2.6.1.51). Catalysed by alanine-glyoxylate transaminase / serine-glyoxylate transaminase / serine-pyruvate transaminase: 111435339, 111448151, 111461366.
L-Serine <=> Glycine. L-Serine + Glyoxylate <=> Hydroxypyruvate + Glycine (R00588, EC 2.6.1.45). Catalysed by alanine-glyoxylate transaminase / serine-glyoxylate transaminase / serine-pyruvate transaminase: 111435339, 111448151, 111461366.
L-Serine <=> D-Serine (R00589, EC 5.1.1.18). Catalysed by serine racemase: 111459245.
L-Serine => L-Tryptophan. L-Serine + Indoleglycerol phosphate <=> L-Tryptophan + D-Glyceraldehyde 3-phosphate + H2O (R02722, EC 4.2.1.20). Catalysed by tryptophan synthase alpha chain: 111439260, 111463818; tryptophan synthase beta chain: 111446398, 111457067, 111457069; tryptophan synthase beta chain: 111445435.
D-Glycerate <=> Hydroxypyruvate. D-Glycerate + NAD+ <=> Hydroxypyruvate + NADH + H+ (R01388, EC 1.1.1.29, 1.1.1.81). Catalysed by glycerate dehydrogenase: 111435065, 111455133; glyoxylate/hydroxypyruvate reductase: 111431925, 111448505, 111453830.
D-Glycerate <=> Hydroxypyruvate. D-Glycerate + NADP+ <=> Hydroxypyruvate + NADPH + H+ (R01392, EC 1.1.1.79, 1.1.1.81). Catalysed by glyoxylate/hydroxypyruvate reductase: 111431925, 111448505, 111453830.
D-Glycerate => 3-Phospho-D-glycerate. ATP + D-Glycerate <=> ADP + 3-Phospho-D-glycerate (R01514, EC 2.7.1.31). Catalysed by D-glycerate 3-kinase: 111456433, 111461248.
2-Phospho-D-glycerate <=> 3-Phospho-D-glycerate (R01518, EC 5.4.2.11, 5.4.2.12). Catalysed by 2,3-bisphosphoglycerate-dependent phosphoglycerate mutase: 111454345, 111462603, 111463561; 2,3-bisphosphoglycerate-independent phosphoglycerate mutase: 111453539; 2,3-bisphosphoglycerate-dependent phosphoglycerate mutase: 111451726.

Modules complete in this genome:
Serine biosynthesis, glycerate-3P => serine (M00020)
Threonine biosynthesis, aspartate => homoserine => threonine (M00018)
Betaine biosynthesis, choline => betaine (M00555)
Glycine cleavage system (M00621)
